NAD(+) biosynthesis in Pseudonocardia ammonioxydans

Class: Cofactor biosynthesis. Proteins placed by automatic annotation (unreviewed entries).

Sub-pathway: iminoaspartate from L-aspartate (oxidase route)
Step 1 of 1: L-aspartate oxidase (EC 1.4.3.16). Genes: SAMN05216207_102298 (A0A1I5CAX8)
  L-aspartate + O2 = iminosuccinate + H2O2 [RHEA:25876]

Sub-pathway: nicotinate D-ribonucleotide from nicotinate
Step 1 of 1: nicotinate phosphoribosyltransferase (EC 6.3.4.21). Genes: SAMN05216207_100770 (A0A1I4VYE6)
  5-phospho-alpha-D-ribose 1-diphosphate + nicotinate + ATP + H2O = nicotinate beta-D-ribonucleotide + ADP + phosphate + diphosphate [RHEA:36163]

Sub-pathway: quinolinate from L-kynurenine
Step 2 of 3: kynureninase (EC 3.7.1.3). Genes: SAMN05216207_1020123 (A0A1I5BJN7)
  L-kynurenine + H2O = anthranilate + L-alanine + H(+) [RHEA:16813]
  3-hydroxy-L-kynurenine + H2O = 3-hydroxyanthranilate + L-alanine + H(+) [RHEA:25143]
Step 3 of 3: 3-hydroxyanthranilate 3,4-dioxygenase (EC 1.13.11.6). Genes: nbaC (SAMN05216207_101140, A0A1I4XH61)
  3-hydroxyanthranilate + O2 = (2Z,4Z)-2-amino-3-carboxymuconate 6-semialdehyde [RHEA:17953]

Sub-pathway: nicotinate D-ribonucleotide from quinolinate
Step 1 of 1: nicotinate-nucleotide diphosphorylase (carboxylating) (EC 2.4.2.19). Genes: SAMN05216207_102299 (A0A1I5CBI7)
  nicotinate beta-D-ribonucleotide + CO2 + diphosphate = quinolinate + 5-phospho-alpha-D-ribose 1-diphosphate + 2 H(+) [RHEA:12733]

Sub-pathway: deamido-NAD(+) from nicotinate D-ribonucleotide
Step 1 of 1: nicotinate-nucleotide adenylyltransferase (EC 2.7.7.18). Genes: nadD (SAMN05216207_10299, A0A1I5E5D2)
  nicotinate beta-D-ribonucleotide + ATP + H(+) = deamido-NAD(+) + diphosphate [RHEA:22860]

Sub-pathway: NAD(+) from deamido-NAD(+) (L-Gln route)
Step 1 of 1: NAD(+) synthase (glutamine-hydrolyzing) (EC 6.3.5.1). Genes: nadE (SAMN05216207_1008169, A0A1I4WK64)
  deamido-NAD(+) + L-glutamine + ATP + H2O = L-glutamate + AMP + diphosphate + NAD(+) + H(+) [RHEA:24384]

Not placed at a step:
Other members. Genes: SAMN05216207_102297 (A0A1I5CAY7)
